One subsystem of 52773.3 (emmamglass/PATHGENN), a genome-scale metabolic model of Schaalia meyeri: 13 reactions and 10 genes.
The model file names no subsystems; reactions are grouped by the subsystem or pathway that their identifiers have in BiGG, VMH, KEGG or MetaCyc, so a group may be only a fragment of its pathway.
Identifiers like amy:ADJ76_06470 are KEGG genes, often of other species, which seem to stand in for this genome's matching genes.

1. Gtp 8,9-Hydrolase, EC 3.5.4.16
   H2O + GTP => Formamidopyrimidine nucleoside triphosphate + H+  (cytosol)
   Genes: amy:ADJ76_06470 or fva:FV113G1_34140

2. Formamidopyrimidine Nucleoside Triphosphate Amidohydrolase, EC 3.5.4.16
   H2O + Formamidopyrimidine nucleoside triphosphate <=> Formate + 2,5-Diaminopyrimidine nucleoside triphosphate + H+  (cytosol)
   Genes: amy:ADJ76_06470 or fva:FV113G1_34140

3. 2,5-Diaminopyrimidine Nucleoside Triphosphate Mutase, EC 3.5.4.16
   2,5-Diaminopyrimidine nucleoside triphosphate <=> 2,5-Diamino-6-(5'-triphosphoryl-3',4'-trihydroxy-2'-oxopentyl)- amino-4-oxopyrimidine  (cytosol)
   Genes: amy:ADJ76_06470 or fva:FV113G1_34140

4. 2-Amino-4-Hydroxy-6-(Erythro-1,2,3-Trihydroxypropyl) Dihydropteridine Triphosphate Hydrolase, EC 3.5.4.16
   2,5-Diamino-6-(5'-triphosphoryl-3',4'-trihydroxy-2'-oxopentyl)- amino-4-oxopyrimidine => H2O + 7,8-Dihydroneopterin 3'-triphosphate  (cytosol)
   Genes: amy:ADJ76_06470 or fva:FV113G1_34140

5. 2-Amino-4-Hydroxy-6-(Erythro-1,2,3-Trihydroxypropyl) Dihydropteridine Triphosphate Phosphohydrolase (Alkaline Optimum), EC 3.1.3.1
   7,8-Dihydroneopterin 3'-triphosphate + 3 H2O => Dihydroneopterin + 3 Phosphate + 2 H+  (cytosol)
   Genes: llm:llmg_1854

6. Dihydroneopterin Aldolase, EC 4.1.2.25
   Dihydroneopterin <=> Glycolaldehyde + 6-hydroxymethyl dihydropterin  (cytosol)
   Genes: amy:ADJ76_06460

7. 2-Amino-4-hydroxy-6-hydroxymethyl-7,8-dihydropteridine:4-, EC 2.5.1.15
   6-hydroxymethyl dihydropterin + ABEE <=> H2O + Dihydropteroate  (cytosol)
   Genes: amy:ADJ76_06465

8. 7,8-dihydrofolate synthetase, EC 6.3.2.12, 6.3.2.17
   Dihydropteroate + ATP + L-Glutamate => ADP + Phosphate + H+ + Dihydrofolate  (cytosol)
   Genes: amy:ADJ76_02410

9. 2-amino-4-hydroxy-6-hydroxymethyldihydropteridine diphosphokinase, EC 2.7.6.3
   ATP + 6-hydroxymethyl dihydropterin <=> AMP + 2 H+ + 2-Amino-4-hydroxy-6-hydroxymethyl-7-8-dihydropteridinediphosphate  (cytosol)
   Genes: amy:ADJ76_06460

10. (2-amino-4-hydroxy-7,8-dihydropteridin-6-yl)methyl-diphosphate:4-aminobenzoate 2-amino-4-hydroxydihydropteridine-6-methenyltransferase, EC 2.5.1.15
   ABEE + 2-Amino-4-hydroxy-6-hydroxymethyl-7-8-dihydropteridinediphosphate => PPi + Dihydropteroate  (cytosol)
   Genes: amy:ADJ76_06465

11. Dihydroneopterin triphosphate pyrophosphatase, EC 3.6.1.-, 3.6.1.67
   H2O + 7,8-Dihydroneopterin 3'-triphosphate => Dihydroneopterin phosphate + PPi + H+  (cytosol)
   Genes: kln:LH22_11160

12. Molybdenum Cofactor Biosynthesis Protein 1, EC 4.1.99.18
   H2O + GTP => 8-amino-2,12,12-trihydroxy-4,4a,5a,6,9,10,11,11a,12,12a-decahydro-[1,3,2]dioxaphosphinino[4',5':5,6]pyrano[3,2-g]pteridine 2-oxide + PPi + H+  (cytosol)
   Genes: mtuh:I917_06110

13. Aminodeoxychorismate Synthase, EC 2.6.1.85
   L-Glutamine + Chorismate <=> ADC + L-Glutamate  (cytosol)
   Genes: rha:RHA1_ro06665 or arl:AFL94_13050

Subsystem: Folate biosynthesis